Organism: Helianthus annuus
Source: MapMan bin assignment (PLAZA 5.0)

Genes assigned to this bin (1):
- HanXRQChr14g0427911

MapMan bin: Cytoskeleton organisation > plastid movement > actin stability factor (PMI1)
Identifier: 20.5.4
Parent bin: Cytoskeleton organisation > plastid movement
